IMP biosynthesis via salvage pathway in Cryptococcus neoformans H99

Class: Purine metabolism. Proteins placed by automatic annotation (unreviewed entries).

Other members. Genes: CNAG_07524 (J9VIF3)
